EMBL GEMs Arcobacter cibarius LMG 21996, a genome-scale metabolic model of Arcobacter cibarius LMG 21996: subsystems with one or two reactions
The model file names no subsystems; reactions are grouped by the subsystem or pathway that their identifiers have in BiGG, VMH, KEGG or MetaCyc, so a group may be only a fragment of its pathway.

3PG transport
1. 3 Phospho D glycerate transport inout via proton symport
   H+ [extracellular space] + 3-Phospho-D-glycerate [extracellular space] <-> 3-Phospho-D-glycerate [cytosol] + H+ [cytosol]

Urea cycle and metabolism of amino groups
1. 4-Aminobutyraldehyde:NAD+ oxidoreductase, EC 1.2.1.3
   4-Aminobutanal + H2O + NADP+ -> 4-Aminobutanoate + 2 H+ + NADPH  (cytosol)
   Genes: WP_024774511.1

Aminosugars metabolism
1. Phosphoacetylglucosamine mutase, EC 5.4.2.3
   N-Acetyl-D-glucosamine 6-phosphate <-> N-Acetyl-D-glucosamine 1-phosphate  (cytosol)

Propanoate metabolism
1. Acetyl-CoA synthase (propionate), EC 6.2.1.17
   ATP + CoA + Propionate (n-C3:0) -> AMP + Propanoyl-CoA + Diphosphate  (cytosol)
   Genes: WP_024775483.1

Nucleotides
1. Adenylate kinase (d form)
   DAMP + DATP <-> 2 DADP  (cytosol)
   Genes: WP_024776104.1
2. Sulfate adenylyltransferase, EC 2.7.7.4
   ATP + H+ + Sulfate -> Adenosine 5'-phosphosulfate + Diphosphate  (cytosol)
   Genes: WP_024775755.1 and WP_034218772.1

Thiamine metabolism
1. 4 amino 5 hydroxymethyl 2 methylpyrimidine synthetase
   5-amino-1-(5-phospho-D-ribosyl)imidazole + 2 H+ -> 4-Amino-5-hydroxymethyl-2-methylpyrimidine + Glycolaldehyde + Phosphate  (cytosol)
   Genes: WP_034218628.1
2. Thiaminase, EC 3.5.99.2
   H2O + Thiamin -> 4-Amino-5-hydroxymethyl-2-methylpyrimidine + 4-Methyl-5-(2-hydroxyethyl)-thiazole + H+  (cytosol)
   Genes: WP_024774424.1

IMP Biosynthesis
1. Phosphoribosylaminoimidazole carboxylase, EC 4.1.1.21
   5-amino-1-(5-phospho-D-ribosyl)imidazole + CO2 <-> 5-amino-1-(5-phospho-D-ribosyl)imidazole-4-carboxylate + H+  (cytosol)
   Genes: WP_024775535.1

Glycerolipid metabolism
1. Alcohol dehydrogenase  glycerol  NADP, EC 1.1.1.72
   D-Glyceraldehyde + H+ + NADPH -> Glycerol + NADP+  (cytosol)
   Genes: WP_024775139.1
2. D-Glyceraldehyde dehydrogenase, EC 1.2.1.3
   D-Glyceraldehyde + H2O + NAD+ -> (R)-Glycerate + 2 H+ + NADH  (cytosol)
   Genes: WP_024774511.1

Ubiquinone Biosynthesis
1. S-adenosylmethione:2-demthylmenaquinone methyltransferase (menaquinone 8)
   2-Demethylmenaquinone 8 + S-Adenosyl-L-methionine + H+ -> S-Adenosyl-L-homocysteine + Menaquinol 8  (cytosol)

Phenylalanine, tyrosine and tryptophan biosynthesis
1. Anthranilate synthase 2, EC 4.1.3.27
   Chorismate + Ammonium -> Anthranilate + H+ + H2O + Pyruvate  (cytosol)
   Genes: WP_024775717.1 and WP_024775984.1

Fatty acid synthesis
1. C180SN
   Acetoacetyl-ACP + 23 H+ + 7 Malonyl-[acyl-carrier protein] + 16 NADPH -> 7 Acyl carrier protein + 7 CO2 + 8 H2O + 16 NADP+ + Octadecanoyl-ACP (n-C18:0ACP)  (cytosol)
   Genes: WP_024775638.1 and WP_024775681.1 and WP_024775683.1 and WP_024775805.1
2. KAS HP2
   2 H+ + Malonyl-[acyl-carrier protein] + NADPH + Palmitoyl-ACP (n-C16:0ACP) -> (R)-3-Hydroxyoctadecanoyl-[acyl-carrier protein] + Acyl carrier protein + CO2 + NADP+  (cytosol)
   Genes: WP_024775638.1 and WP_024775681.1 and WP_024775683.1 and WP_024775805.1

ROS Detoxification
1. CCP, EC 1.11.1.5
   2 H+ + Hydrogen peroxide + 2 Ferrocytochrome c-553 -> 2 H2O + 2 Ferricytochrome c-553  (cytosol)
   Genes: WP_024775643.1

Glycerolipid Synthesis
1. CDAPPA HP, EC 3.6.1.26
   H2O + CDP-Diacylglycerol Hp specific -> CMP + 2 H+ + Phosphatidic acid Hp specific  (cytosol)
2. DASYN HP, EC 2.7.7.41
   CTP + H+ + Phosphatidic acid Hp specific <-> Diphosphate + CDP-Diacylglycerol Hp specific  (cytosol)
   Genes: WP_024774395.1

Purine metabolism
1. Deoxyadenosine kinase, EC 2.7.1.76
   ATP + Deoxyadenosine -> ADP + DAMP + H+  (cytosol)

UTP/CTP de novo Synthesis
1. DHORD3, EC 1.3.3.1
   (S)-Dihydroorotate + Menaquinone 6 <-> Orotate + Menaquinol 6  (cytosol)
   Genes: WP_024776124.1

Fatty Acid Degradation
1. Fatty acid  CoA ligase  tetradecanoate
   ATP + CoA + Tetradecanoate (n-C14:0) -> AMP + Diphosphate + Tetradecanoyl-CoA (n-C14:0CoA)  (cytosol)
   Genes: WP_024775483.1

Putative Transporters
1. 4-aminobutyrate/glutamate antiport
   4-Aminobutanoate [cytosol] + L-Glutamate [extracellular space] <-> L-Glutamate [cytosol] + 4-Aminobutanoate [extracellular space]

Glyoxylate and dicarboxylate metabolism
1. Glycolate oxidase, EC 1.1.3.15
   Glycolate + O2 -> Glyoxylate + Hydrogen peroxide  (cytosol)
   Genes: WP_024775476.1
2. Glyoxylate oxidase
   Glyoxylate + H2O + NAD+ -> 2 H+ + NADH + Oxalate  (cytosol)
   Genes: WP_024774511.1

Glyoxylate Metabolism
1. Glycerate kinase, EC 2.7.1.31
   ATP + (R)-Glycerate -> 3-Phospho-D-glycerate + ADP + H+  (cytosol)

Butanoate metabolism
1. HCO3 equilibration reaction, EC 4.2.1.1
   CO2 + H2O <-> H+ + Bicarbonate  (cytosol)
   Genes: WP_024774595.1 (can also be spontaneous)

Central Metabolism
1. Inositol 2-dehydrogenase, EC 1.1.1.18
   Myo-Inositol + NAD+ -> H+ + NADH + 2-Inosose  (cytosol)
   Genes: WP_084031352.1

Methylglyoxal Metabolism
1. Methylglyoxal synthase, EC 4.2.3.3
   Dihydroxyacetone phosphate -> Methylglyoxal + Phosphate  (cytosol)
   Genes: none (spontaneous)
2. L-Lactaldehyde:NADP+ 1-oxidoreductase, EC 1.2.1.49
   H+ + Methylglyoxal + NADPH -> L-Lactaldehyde + NADP+  (cytosol)

Fructose and mannose metabolism
1. Mannose 1 phosphate guanylyltransferase, EC 2.7.7.13
   GTP + H+ + D-Mannose 1-phosphate -> GDP-D-mannose + Diphosphate  (cytosol)
   Genes: WP_024775855.1

Polyprenyl Metabolism
1. 2C-methyl-D-erythritol 2,4 cyclodiphosphate dehydratase
   2-C-methyl-D-erythritol 2,4-cyclodiphosphate + H+ -> 1-hydroxy-2-methyl-2-(E)-butenyl 4-diphosphate + H2O  (cytosol)
   Genes: WP_024775989.1

Biomass and maintenance functions
1. Nucleoside-triphosphatase (ATP), EC 3.6.4.9
   ATP + H2O -> ADP + H+ + Phosphate  (cytosol)
   Genes: WP_024774989.1 or WP_024775787.1
2. ATP maintenance requirement, EC 3.6.1.15, 3.6.1.3, 3.6.1.5
   ATP + H2O -> ADP + H+ + Phosphate  (cytosol)
   Genes: none (spontaneous)

Nitrite metabolism
1. NTRARz
   Nitrate + Reduced thioredoxin -> H2O + Nitrite + Oxidized thioredoxin  (cytosol)
   Genes: WP_024774623.1

Arabinogalactan biosynthesis
1. Rhamnosyltransferase (LPS O16 antigen biosynthesis)
   DTDP-L-rhamnose + Undecaprenyl diphospho N-acetyl-glucosamine -> DTDP + H+ + Rhamanosyl-N-acetylglucosamyl-undecaprenyl diphosphate  (cytosol)

Tyrosine metabolism
1. 2-oxo-hept-3-ene-1,7-dioate hydratase, EC 4.2.1.-
   H2O + 2-Oxohept-3-ene-1,7-dioate -> 2,4-Dihydroxyhept-2-enedioate  (cytosol)
   Genes: WP_024774211.1

Aromatic Acid Breakdown
1. Phenylacetic acid transport via outer membrane porin
   Phenylacetic acid [extracellular space] <-> Phenylacetic acid [periplasm]

Gluconeogenesis
1. Pyruvate dehydrogenase (lipoamide), EC 1.2.4.1
   H+ + Pyruvate + Lipoamide -> CO2 + S-Acetyldihydrolipoamide  (cytosol)
   Genes: WP_024775165.1
2. Pyruvate dehydrogenase (dihydrolipoamide) reversible, EC 2.3.1.12
   CoA + S-Acetyldihydrolipoamide <-> Acetyl-CoA + Dihydrolipoamide  (cytosol)

Respiration
1. Polyphosphate kinase
   ATP + Diphosphate -> ADP + Inorganic triphosphate  (cytosol)
   Genes: WP_024774849.1
2. Polyphosphate kinase
   ATP + Phosphate -> ADP + Diphosphate  (cytosol)
   Genes: WP_024774849.1

Pentose and glucuronate interconversions
1. Ribitol transport in via proton symporter
   H+ [extracellular space] + Ribitol [extracellular space] -> H+ [cytosol] + Ribitol [cytosol]
2. Ribitol dehydrogenase, EC 1.1.1.56
   NAD+ + Ribitol <-> H+ + NADH + D-Ribulose  (cytosol)
   Genes: WP_024775010.1

Oxidoreduction of electron transfer metabolites
1. Succinyl-coA reductase (NADPH), EC 1.2.1.76
   H+ + NADPH + Succinyl-CoA <-> CoA + NADP+ + Succinic semialdehyde  (cytosol)
   Genes: WP_024775737.1

Lipopolysaccharide biosynthesis
1. DTDP-4-dehydrorhamnose reductase, EC 1.1.1.133
   DTDP-L-rhamnose + NADP+ <-> DTDP-4-dehydro-6-deoxy-L-mannose + H+ + NADPH  (cytosol)
   Genes: WP_024774474.1

Cofactor and Prosthetic Group Metabolism
1. Hydrogen peroxide reductase (thioredoxin), EC 1.11.1.16
   Hydrogen peroxide + Reduced thioredoxin -> 2 H2O + Oxidized thioredoxin  (cytosol)
   Genes: WP_024775362.1 and WP_024775474.1

Tryptophan metabolism
1. Tryptophan transaminase, EC 2.6.1.27
   2-Oxoglutarate + L-Tryptophan <-> L-Glutamate + Indolepyruvate  (cytosol)
   Genes: WP_024775704.1

Aminosugar metabolism
1. UDP-N-acetyl-D-glucosamine 2-epimerase (Hydrolysis), EC 5.1.3.7
   H2O + UDP-N-acetyl-D-glucosamine -> N-Acetyl-D-mannosamine + H+ + UDP  (cytosol)
   Genes: WP_024775853.1